# Protein translocation > chloroplast > outer envelope TOC translocation system > translocation channel (Toc75-III)

Organism: Vaccinium macrocarpon
Source: MapMan bin assignment (PLAZA 5.0)

Genes assigned to this bin (1):
- vmacro03033

Identifier: 23.1.2.1
Parent bin: Protein translocation > chloroplast > outer envelope TOC translocation system
